Cofactor and Prosthetic Group Biosynthesis in Clostridium carboxidivorans P7
Subsystem of EMBL GEMs Clostridium carboxidivorans P7, a genome-scale metabolic model of Clostridium carboxidivorans P7. It holds 104 reactions and 86 genes.
The model file names no subsystems; reactions are grouped by the subsystem or pathway that their identifiers have in BiGG, VMH, KEGG or MetaCyc, so a group may be only a fragment of its pathway.

1. Acyl-carrier protein synthase, EC 2.7.8.7
   Apoprotein + Coenzyme A => Acyl carrier protein + H+ + Adenosine 3',5'-bisphosphate  (cytosol)
   Genes: WP_007059236.1

2. 4-amino-2-methyl-5-phosphomethylpyrimidine synthetase
   5-amino-1-(5-phospho-D-ribosyl)imidazole + H2O + Nicotinamide adenine dinucleotide => 4-Amino-2-methyl-5-phosphomethylpyrimidine + 2 Formate + 3 H+ + Nicotinamide adenine dinucleotide - reduced  (cytosol)
   Genes: WP_007060184.1

3. Phosphomethylpyrimidine kinase, EC 2.7.4.7
   4-Amino-2-methyl-5-phosphomethylpyrimidine + ATP => 2-Methyl-4-amino-5-hydroxymethylpyrimidine diphosphate + ADP  (cytosol)
   Genes: WP_007059134.1

4. 2-Methyl-4-amino-5-hydroxymethylpyrimidine diphosphatase
   2-Methyl-4-amino-5-hydroxymethylpyrimidine diphosphate + H2O => 4-Amino-2-methyl-5-phosphomethylpyrimidine + H+ + Phosphate  (cytosol)
   Genes: WP_007059322.1

5. Thiamine-phosphate diphosphorylase, EC 2.5.1.3
   2-Methyl-4-amino-5-hydroxymethylpyrimidine diphosphate + 4-Methyl-5-(2-phosphoethyl)-thiazole + H+ => Diphosphate + Thiamin monophosphate  (cytosol)
   Genes: WP_007059132.1 or WP_007064486.1

6. Thiamine-phosphate kinase, EC 2.7.4.16
   ATP + Thiamin monophosphate => ADP + Thiamine diphosphate  (cytosol)

7. Acidphosphatase, EC 3.1.3.2
   2 H2O + Thiamine diphosphate => H+ + 2 Phosphate + Thiamin  (cytosol)

8. Thiamine kinase, EC 2.7.1.89
   ATP + Thiamin => ADP + H+ + Thiamin monophosphate  (cytosol)
   Genes: WP_007063045.1

9. L-aspartate oxidase
   L-Aspartate + Menaquinone 8 => H+ + Iminoaspartate + Menaquinol 8  (cytosol)

10. Quinolinate synthase, EC 2.5.1.72
   Dihydroxyacetone phosphate + Iminoaspartate => 2 H2O + Phosphate + Quinolinate  (cytosol)
   Genes: WP_007062278.1

11. Nicotinate-nucleotide diphosphorylase (carboxylating), EC 2.4.2.19
   2 H+ + 5-Phospho-alpha-D-ribose 1-diphosphate + Quinolinate => CO2 + Nicotinate D-ribonucleotide + Diphosphate  (cytosol)
   Genes: WP_007064596.1

12. Biotin synthase, EC 2.8.1.6
   Dethiobiotin + 2 Sulfur <=> Biotin + Hydrogen sulfide  (cytosol)
   Genes: WP_007059288.1

13. Biotin synthase, EC 2.8.1.6
   S-Adenosyl-L-methionine + Dethiobiotin + Sulfur => Biotin + 5'-Deoxyadenosine + H+ + L-Methionine  (cytosol)
   Genes: WP_007060475.1

14. 5'-deoxyadenosine nuclosidase
   5'-Deoxyadenosine + H2O => 5'-deoxyribose + Adenine  (cytosol)

15. Cyclic pyranopterin monophosphate synthase, EC 4.1.99.18
   GTP + H2O => Cyclic pyranopterin monophosphate + Diphosphate  (cytosol)
   Genes: WP_007061592.1 and WP_007062574.1

16. Molybdopterin synthase
   Cyclic pyranopterin monophosphate + Cu2+ + 2 MoaD Protein with thiocarboxylate => 5 H+ + 2 MoaD Protein with carboxylate + Molybdopterin  (cytosol)
   Genes: WP_007061593.1 and WP_007062357.1

17. Molybdopterin synthase sulfurylase
   ATP + H+ + MoaD Protein with carboxylate => MoaD Protein with bound AMP + Diphosphate  (cytosol)
   Genes: WP_007062358.1

18. MoaD sulfuration (nadh, assumed)
   IscS with bound sulfur + MoaD Protein with bound AMP + Nicotinamide adenine dinucleotide - reduced => AMP + IscS sulfur acceptor protein + MoaD Protein with thiocarboxylate + Nicotinamide adenine dinucleotide  (cytosol)
   Genes: (WP_007060652.1 and WP_007062357.1) or (WP_007062357.1 and WP_007063739.1)

19. ISC Cysteine desulfuration
   L-Cysteine + IscS sulfur acceptor protein => L-Alanine + IscS with bound sulfur  (cytosol)
   Genes: WP_007060652.1 or WP_007063739.1

20. ISC [2Fe-2S] regeneration
   [2Fe-1S] desulfurated iron-sulfur cluster + IscS with bound sulfur + IscU scaffold protein => 4 H+ + IscS sulfur acceptor protein + IscU with bound [2Fe-2S] cluster  (cytosol)
   Genes: (WP_007060652.1 and WP_007063738.1) or (WP_007063738.1 and WP_007063739.1)

21. ISC [2Fe-2S] Synthesis II
   Flavin adenine dinucleotide reduced + 2 Fe2+ + 2 IscS with bound sulfur + IscU with bound [2Fe-2S] cluster => Flavin adenine dinucleotide oxidized + 6 H+ + 2 IscS sulfur acceptor protein + IscU with two bound [2Fe-2S] clusters  (cytosol)
   Genes: (WP_007060652.1 and WP_007063738.1) or (WP_007063738.1 and WP_007063739.1)

22. ISC [4Fe-4S] Reduction
   Flavin adenine dinucleotide reduced + 2 H+ + IscU with two bound [2Fe-2S] clusters => Flavin adenine dinucleotide oxidized + IscU with bound [4Fe-4S] cluster  (cytosol)
   Genes: WP_007063738.1 or (WP_007060652.1 and WP_007063738.1) or (WP_007063738.1 and WP_007063739.1)

23. ISC [4Fe-4S] Transfer
   4 H+ + IscU with bound [4Fe-4S] cluster => [4Fe-4S] iron-sulfur cluster + IscU scaffold protein  (cytosol)
   Genes: (WP_007060652.1 and WP_007063738.1) or (WP_007063738.1 and WP_007063739.1)

24. Iron-sulfur cluster damage (peroxide, spontaneous)
   2 [4Fe-4S] iron-sulfur cluster + 2 H+ + Hydrogen peroxide => 2 [3Fe-4S] damaged iron-sulfur cluster + 2 Fe3+ + 2 H2O  (cytosol)
   Genes: none (spontaneous)

25. Iron-sulfur cluster repair
   [3Fe-4S] damaged iron-sulfur cluster + Fe2+ => [4Fe-4S] iron-sulfur cluster  (cytosol)
   Genes: WP_007060796.1

26. Lipoate synthase
   [4Fe-4S] iron-sulfur cluster + 2 S-Adenosyl-L-methionine + H+ + Nicotinamide adenine dinucleotide + Octanoate (protein bound) => [2Fe-2S] iron-sulfur cluster + 2 5'-Deoxyadenosine + 2 Fe2+ + Lipoate (protein bound) + 2 L-Methionine + Nicotinamide adenine dinucleotide - reduced  (cytosol)
   Genes: WP_007059148.1

27. Biotin synthase
   [2Fe-2S] iron-sulfur cluster + S-Adenosyl-L-methionine + Dethiobiotin => [2Fe-1S] desulfurated iron-sulfur cluster + Biotin + 5'-Deoxyadenosine + H+ + L-Methionine  (cytosol)
   Genes: WP_007060475.1

28. Ferrochelatase, EC 4.99.1.1
   Fe2+ + Protoporphyrin => 2 H+ + Protoheme  (cytosol)

29. Sirohydrochlorin ferrochelatase, EC 4.99.1.4
   Fe2+ + Sirohydrochlorin => 3 H+ + Siroheme  (cytosol)
   Genes: WP_007062153.1

30. ISC [2Fe-2S] Transfer
   4 H+ + IscU with bound [2Fe-2S] cluster => [2Fe-2S] iron-sulfur cluster + IscU scaffold protein  (cytosol)
   Genes: (WP_007060652.1 and WP_007063738.1) or (WP_007063738.1 and WP_007063739.1)

31. Molybdopterin adenylyltransferase, EC 2.7.7.75
   ATP + H+ + Molybdopterin => Adenylated molybdopterin + Diphosphate  (cytosol)
   Genes: WP_007061591.1

32. Bis-molybdenum cofactor synthase
   Molybdenum cofactor + Adenylated molybdopterin => AMP + Bis-molybdenum cofactor + Cu2+  (cytosol)
   Genes: WP_007062813.1

33. Bis-molybdopterin guanine dinucleotide synthase (single GDP)
   Bis-molybdenum cofactor + GTP + H+ => Bis-molybdopterin mono-guanine dinucleotide + Diphosphate  (cytosol)
   Genes: WP_007062344.1

34. Bis-molybdopterin guanine dinucleotide synthase
   Bis-molybdopterin mono-guanine dinucleotide + GTP + H+ => Bis-molybdopterin guanine dinucleotide + Diphosphate  (cytosol)
   Genes: WP_007062344.1

35. Molybdenum cofactor synthase
   2 H+ + Molybdate + Adenylated molybdopterin => AMP + Cu2+ + H2O + Molybdenum cofactor  (cytosol)
   Genes: WP_007062813.1

36. 3,4-Dihydroxy-2-butanone-4-phosphate synthase, EC 4.1.99.12
   D-Ribulose 5-phosphate => 3,4-dihydroxy-2-butanone 4-phosphate + Formate + H+  (cytosol)
   Genes: WP_007065081.1

37. Riboflavin synthase, EC 2.5.1.78
   4-(1-D-Ribitylamino)-5-aminouracil + 3,4-dihydroxy-2-butanone 4-phosphate => 6,7-Dimethyl-8-(1-D-ribityl)lumazine + 2 H2O + Phosphate  (cytosol)
   Genes: WP_007064228.1

38. Riboflavin synthase, EC 2.5.1.9
   2 6,7-Dimethyl-8-(1-D-ribityl)lumazine => 4-(1-D-Ribitylamino)-5-aminouracil + Riboflavin  (cytosol)

39. Riboflavin kinase, EC 2.7.1.26
   ATP + Riboflavin => ADP + FMN + H+  (cytosol)
   Genes: WP_007064496.1

40. FMN adenylyltransferase, EC 2.7.7.2
   ATP + FMN + H+ => Flavin adenine dinucleotide oxidized + Diphosphate  (cytosol)
   Genes: WP_007064496.1

41. FMN reductase, EC 1.5.1.42
   FMN + H+ + Nicotinamide adenine dinucleotide - reduced => Reduced FMN + Nicotinamide adenine dinucleotide  (cytosol)
   Genes: WP_007063684.1 or WP_007065023.1

42. FMN reductase, EC 1.5.1.39
   FMN + H+ + Nicotinamide adenine dinucleotide phosphate - reduced => Reduced FMN + Nicotinamide adenine dinucleotide phosphate  (cytosol)
   Genes: WP_007063684.1

43. 1-deoxy-D-xylulose 5-phosphate synthase, EC 2.2.1.7
   Glyceraldehyde 3-phosphate + H+ + Pyruvate => CO2 + 1-deoxy-D-xylulose 5-phosphate  (cytosol)
   Genes: WP_007060012.1

44. 1-deoxy-D-xylulose reductoisomerase, EC 1.1.1.267
   1-deoxy-D-xylulose 5-phosphate + H+ + Nicotinamide adenine dinucleotide phosphate - reduced => 2-C-methyl-D-erythritol 4-phosphate + Nicotinamide adenine dinucleotide phosphate  (cytosol)
   Genes: WP_007060079.1

45. 2-C-methyl-D-erythritol 4-phosphate cytidylyltransferase, EC 2.7.7.60
   2-C-methyl-D-erythritol 4-phosphate + CTP + H+ => 4-(cytidine 5'-diphospho)-2-C-methyl-D-erythritol + Diphosphate  (cytosol)
   Genes: WP_007063030.1

46. 4-(cytidine 5'-diphospho)-2-C-methyl-D-erythritol kinase, EC 2.7.1.148
   4-(cytidine 5'-diphospho)-2-C-methyl-D-erythritol + ATP => 2-phospho-4-(cytidine 5'-diphospho)-2-C-methyl-D-erythritol + ADP + H+  (cytosol)
   Genes: WP_007061666.1

47. 2-C-methyl-D-erythritol 2,4-cyclodiphosphate synthase, EC 4.6.1.12
   2-phospho-4-(cytidine 5'-diphospho)-2-C-methyl-D-erythritol => 2-C-methyl-D-erythritol 2,4-cyclodiphosphate + CMP  (cytosol)
   Genes: WP_007064032.1

48. 2C-methyl-D-erythritol 2,4 cyclodiphosphate dehydratase
   2-C-methyl-D-erythritol 2,4-cyclodiphosphate + Nicotinamide adenine dinucleotide - reduced => 1-hydroxy-2-methyl-2-(E)-butenyl 4-diphosphate + H2O + Nicotinamide adenine dinucleotide  (cytosol)
   Genes: WP_007060077.1

49. 1-hydroxy-2-methyl-2-(E)-butenyl 4-diphosphate reductase (dmpp), EC 1.17.1.2
   H+ + 1-hydroxy-2-methyl-2-(E)-butenyl 4-diphosphate + Nicotinamide adenine dinucleotide - reduced => Dimethylallyl diphosphate + H2O + Nicotinamide adenine dinucleotide  (cytosol)
   Genes: WP_007061044.1

50. Dimethylallyltranstransferase, EC 2.5.1.1
   Dimethylallyl diphosphate + Isopentenyl diphosphate => Geranyl diphosphate + Diphosphate  (cytosol)
   Genes: WP_007060014.1

51. Geranyltranstransferase, EC 2.5.1.10
   Geranyl diphosphate + Isopentenyl diphosphate => Farnesyl diphosphate + Diphosphate  (cytosol)
   Genes: WP_007060014.1

52. Octaprenyl pyrophosphate synthase, EC 2.5.1.90
   Farnesyl diphosphate + 5 Isopentenyl diphosphate => All-trans-Octaprenyl diphosphate + 5 Diphosphate  (cytosol)

53. 1,4-dihydroxy-2-naphthoate octaprenyltransferase, EC 2.5.1.74
   1,4-Dihydroxy-2-naphthoate + H+ + All-trans-Octaprenyl diphosphate => 2-Demethylmenaquinol 8 + CO2 + Diphosphate  (cytosol)

54. S-adenosylmethione:2-demthylmenaquinole methyltransferase (menaquinone 8), EC 2.1.1.163
   2-Demethylmenaquinol 8 + S-Adenosyl-L-methionine => S-Adenosyl-L-homocysteine + H+ + Menaquinol 8  (cytosol)
   Genes: WP_007060279.1 or WP_007062242.1

55. Undecaprenyl diphosphate synthase, EC 2.5.1, 2.5.1.31, 2.5.1.
   Farnesyl diphosphate + 8 Isopentenyl diphosphate => 8 Diphosphate + Undecaprenyl diphosphate  (cytosol)
   Genes: WP_007060081.1 or WP_007061037.1

56. 1-hydroxy-2-methyl-2-(E)-butenyl 4-diphosphate reductase (ipdp), EC 1.17.1.2
   H+ + 1-hydroxy-2-methyl-2-(E)-butenyl 4-diphosphate + Nicotinamide adenine dinucleotide - reduced => H2O + Isopentenyl diphosphate + Nicotinamide adenine dinucleotide  (cytosol)
   Genes: WP_007061044.1

57. Thiazole phosphate synthesis
   ATP + L-Cysteine + 1-deoxy-D-xylulose 5-phosphate + L-Tyrosine => 4-Methyl-5-(2-phosphoethyl)-thiazole + L-Alanine + AMP + CO2 + H+ + H2O + Diphosphate + 4-Hydroxy-benzyl alcohol  (cytosol)
   Genes: WP_007060147.1 or WP_007060149.1

58. Glutathione oxidoreductase, EC 1.8.1.7
   Oxidized glutathione + H+ + Nicotinamide adenine dinucleotide phosphate - reduced <=> 2 Reduced glutathione + Nicotinamide adenine dinucleotide phosphate  (cytosol)

59. GTP cyclohydrolase I, EC 3.5.4.16
   GTP + H2O => 2-Amino-4-hydroxy-6-(erythro-1,2,3-trihydroxypropyl)dihydropteridine triphosphate + Formate + H+  (cytosol)
   Genes: WP_007064186.1

60. Dihydroneopterin triphosphate pyrophosphatase, EC 3.6.1.67
   2-Amino-4-hydroxy-6-(erythro-1,2,3-trihydroxypropyl)dihydropteridine triphosphate + H2O => Dihydroneopterin monophosphate + H+ + Diphosphate  (cytosol)
   Genes: WP_007059490.1 or WP_007061770.1 or WP_007063304.1

61. Dihydroneopterin monophosphate dephosphorylase, EC 3.6.1.-
   Dihydroneopterin monophosphate + H2O => Dihydroneopterin + Phosphate  (cytosol)
   Genes: WP_007061770.1 or WP_007062929.1 or WP_007063304.1

62. Dihydroneopterin aldolase reversible, EC 4.1.2.25
   Dihydroneopterin <=> 6-hydroxymethyl dihydropterin + Glycolaldehyde  (cytosol)
   Genes: WP_007063061.1

63. 6-hydroxymethyl-dihydropterin pyrophosphokinase, EC 2.7.6.3
   6-hydroxymethyl dihydropterin + ATP => 6-hydroxymethyl-dihydropterin pyrophosphate + AMP + H+  (cytosol)

64. Dihydropteroate synthase, EC 2.5.1.15
   4-Aminobenzoate + 6-hydroxymethyl-dihydropterin pyrophosphate => Dihydropteroate + Diphosphate  (cytosol)
   Genes: WP_007062285.1

65. Dihydrofolate synthase, EC 6.3.2.17
   ATP + Dihydropteroate + L-Glutamate => ADP + 7,8-Dihydrofolate + H+ + Phosphate  (cytosol)
   Genes: WP_007062809.1 or WP_007063100.1

66. Dihydrofolate reductase, EC 1.5.1.3
   7,8-Dihydrofolate + H+ + Nicotinamide adenine dinucleotide phosphate - reduced <=> Nicotinamide adenine dinucleotide phosphate + 5,6,7,8-Tetrahydrofolate  (cytosol)
   Genes: WP_007060422.1

67. GTP cyclohydrolase II (25drapp), EC 3.5.4.25
   GTP + 3 H2O => 2,5-Diamino-6-(ribosylamino)-4-(3H)-pyrimidinone 5'-phosphate + Formate + 2 H+ + Diphosphate  (cytosol)
   Genes: WP_007065081.1

68. Diaminohydroxyphosphoribosylaminopryrimidine deaminase (25drapp), EC 3.5.4.26
   2,5-Diamino-6-(ribosylamino)-4-(3H)-pyrimidinone 5'-phosphate + H+ + H2O => 5-Amino-6-(5'-phosphoribosylamino)uracil + Ammonium  (cytosol)

69. 5-amino-6-(5-phosphoribosylamino)uracil reductase, EC 1.1.1.193
   5-Amino-6-(5'-phosphoribosylamino)uracil + H+ + Nicotinamide adenine dinucleotide phosphate - reduced => 5-Amino-6-(5'-phosphoribitylamino)uracil + Nicotinamide adenine dinucleotide phosphate  (cytosol)
   Genes: WP_007064231.1

70. Pyrimidine phosphatase, EC 3.1.3.-
   5-Amino-6-(5'-phosphoribitylamino)uracil + H2O => 4-(1-D-Ribitylamino)-5-aminouracil + Phosphate  (cytosol)

71. GTP diphosphokinase, EC 2.7.6.5
   ATP + GTP => AMP + Guanosine 3'-diphosphate 5'-triphosphate + H+  (cytosol)
   Genes: WP_007064880.1 or WP_048030430.1

72. Guanosine 3'-diphosphate 5'-triphosphate 3'-diphosphatase, EC 3.1.7.2
   Guanosine 3'-diphosphate 5'-triphosphate + H2O => GTP + Diphosphate  (cytosol)

73. Hydroxyethylthiazole kinase, EC 2.7.1.50
   4-Methyl-5-(2-hydroxyethyl)-thiazole + ATP => 4-Methyl-5-(2-phosphoethyl)-thiazole + ADP + H+  (cytosol)
   Genes: WP_007059133.1 or WP_035774122.1

74. Hydroxymethylpyrimidine kinase (ATP), EC 2.7.1.49
   4-Amino-5-hydroxymethyl-2-methylpyrimidine + ATP => 4-Amino-2-methyl-5-phosphomethylpyrimidine + ADP + H+  (cytosol)
   Genes: WP_007059134.1

75. 3-methyl-2-oxobutanoate hydroxymethyltransferase, EC 2.1.2.11
   3-Methyl-2-oxobutanoate + H2O + 5,10-Methylenetetrahydrofolate => 2-Dehydropantoate + 5,6,7,8-Tetrahydrofolate  (cytosol)

76. 2-dehydropantoate 2-reductase, EC 1.1.1.169
   2-Dehydropantoate + H+ + Nicotinamide adenine dinucleotide phosphate - reduced => Nicotinamide adenine dinucleotide phosphate + (R)-Pantoate  (cytosol)
   Genes: WP_007061397.1 or WP_007062935.1

77. Pantothenate synthase, EC 6.3.2.1
   Beta-Alanine + ATP + (R)-Pantoate => AMP + H+ + (R)-Pantothenate + Diphosphate  (cytosol)

78. Pantothenate kinase, EC 2.7.1.33
   ATP + (R)-Pantothenate => D-4'-Phosphopantothenate + ADP + H+  (cytosol)
   Genes: WP_007063393.1

79. Phosphopantothenate-cysteine ligase, EC 6.3.2.5
   D-4'-Phosphopantothenate + CTP + L-Cysteine => N-((R)-4-Phosphopantothenoyl)-L-cysteine + CMP + H+ + Diphosphate  (cytosol)
   Genes: WP_007061473.1

80. Phosphopantothenoylcysteine decarboxylase, EC 4.1.1.36
   N-((R)-4-Phosphopantothenoyl)-L-cysteine + H+ => CO2 + Pantetheine 4'-phosphate  (cytosol)
   Genes: WP_007061473.1

81. Pantetheine-phosphate adenylyltransferase, EC 2.7.7.3
   ATP + H+ + Pantetheine 4'-phosphate => Dephospho-CoA + Diphosphate  (cytosol)
   Genes: WP_007060121.1

82. Dephospho-CoA kinase, EC 2.7.1.24
   ATP + Dephospho-CoA => ADP + Coenzyme A + H+  (cytosol)
   Genes: WP_007060802.1

83. NAD diphosphatase, EC 3.6.1.9
   H2O + Nicotinamide adenine dinucleotide => AMP + 2 H+ + NMN  (cytosol)
   Genes: WP_007062228.1 or WP_007062271.1

84. NAD kinase, EC 2.7.1.23
   ATP + Nicotinamide adenine dinucleotide => ADP + H+ + Nicotinamide adenine dinucleotide phosphate  (cytosol)
   Genes: WP_007060010.1

85. NAD synthase (nh3), EC 6.3.1.5
   ATP + Deamino-NAD+ + Ammonium => AMP + H+ + Nicotinamide adenine dinucleotide + Diphosphate  (cytosol)
   Genes: WP_007059214.1 or WP_007064082.1

86. Nicotinamidase, EC 3.5.1.19
   H2O + Nicotinamide => Nicotinate + Ammonium  (cytosol)
   Genes: WP_007061091.1 or WP_007063472.1

87. Naphthoate synthase, EC 4.1.3.36
   O-Succinylbenzoyl-CoA => Coenzyme A + 1,4-Dihydroxy-2-naphthoate  (cytosol)

88. Octanoate non-lipoylated apo domain ligase
   ATP + H+ + Octanoate (n-C8:0) => AMP + Octanoate (protein bound) + Diphosphate  (cytosol)
   Genes: WP_007058915.1

89. Ribosylnicotinamide kinase, EC 2.7.1.22
   ATP + N Ribosylnicotinamide C11H15N2O5 => ADP + H+ + NMN  (cytosol)
   Genes: WP_007060338.1

90. 4-Hydroxy-L-threonine kinase, EC 2.7.1
   4-Hydroxy-L-threonine + ATP => ADP + H+ + O-Phospho-4-hydroxy-L-threonine  (cytosol)

91. 4-Hydroxy-L-threonine synthase, EC 4.2.3.1
   H2O + O-Phospho-4-hydroxy-L-threonine => 4-Hydroxy-L-threonine + Phosphate  (cytosol)
   Genes: WP_007059115.1

92. Coproporphyrinogen oxidase (O2 required), EC 1.3.3.3
   Coproporphyrinogen III + 2 H+ + O2 => 2 CO2 + 2 H2O + Protoporphyrinogen IX  (cytosol)
   Genes: WP_007060108.1 or WP_007062464.1

93. Protoporphyrinogen oxidase (aerobic), EC 1.3.3.4
   1.5 O2 + Protoporphyrinogen IX => 3 H2O + Protoporphyrin  (cytosol)
   Genes: WP_007061648.1

94. Glutamate-1-semialdehyde aminotransferase, EC 5.4.3.8
   L-Glutamate 1-semialdehyde <=> 5-Amino-4-oxopentanoate  (cytosol)
   Genes: WP_007062157.1

95. Porphobilinogen synthase, EC 4.2.1.24
   2 5-Amino-4-oxopentanoate => H+ + 2 H2O + Porphobilinogen  (cytosol)
   Genes: WP_007062156.1

96. Hydroxymethylbilane synthase, EC 4.3.1.8
   H2O + 4 Porphobilinogen => Hydroxymethylbilane + 4 Ammonium  (cytosol)
   Genes: WP_007062154.1

97. Uroporphyrinogen-III synthase, EC 4.2.1.75
   Hydroxymethylbilane => H2O + Uroporphyrinogen III  (cytosol)
   Genes: WP_007062155.1

98. Uroporphyrinogen methyltransferase, EC 2.1.1.107
   2 S-Adenosyl-L-methionine + Uroporphyrinogen III => 2 S-Adenosyl-L-homocysteine + Dihydrosirohydrochlorin + H+  (cytosol)
   Genes: WP_007062155.1

99. Sirohydrochlorin dehydrogenase (NAD), EC 1.3.1.76
   Dihydrosirohydrochlorin + Nicotinamide adenine dinucleotide => H+ + Nicotinamide adenine dinucleotide - reduced + Sirohydrochlorin  (cytosol)
   Genes: WP_007062153.1

100. Uroporphyrinogen decarboxylase (uroporphyrinogen III), EC 4.1.1.37
   4 H+ + Uroporphyrinogen III => 4 CO2 + Coproporphyrinogen III  (cytosol)

101. Glutamyl-tRNA reductase, EC 1.2.1.70
   L-Glutamyl-tRNA(Glu) + H+ + Nicotinamide adenine dinucleotide phosphate - reduced => L-Glutamate 1-semialdehyde + Nicotinamide adenine dinucleotide phosphate + TRNA (Glu)  (cytosol)
   Genes: WP_007062152.1

102. Glutamyl-tRNA synthetase, EC 6.1.1.24
   ATP + L-Glutamate + TRNA (Glu) => AMP + L-Glutamyl-tRNA(Glu) + Diphosphate  (cytosol)
   Genes: WP_007061951.1

103. Pyridoxine 5-phosphate phosphatase, EC 3.1.3.74
   H2O + Pyridoxine 5'-phosphate => Phosphate + Pyridoxine  (cytosol)
   Genes: WP_007061426.1 or WP_007062499.1

104. Pyridoxine kinase, EC 2.7.1.35
   ATP + Pyridoxine => ADP + H+ + Pyridoxine 5'-phosphate  (cytosol)

Genes: WP_007059322.1, WP_007059115.1, WP_007059236.1, WP_007060279.1, WP_007062242.1, WP_007060184.1, WP_007064231.1, WP_007062813.1, WP_007062344.1, WP_007059288.1, WP_007060475.1, WP_007061666.1, WP_007061592.1, WP_007062574.1, WP_007060108.1, WP_007062464.1, WP_007065081.1, WP_007060422.1, WP_007062809.1, WP_007063100.1, WP_007063061.1, WP_007062285.1, WP_007060014.1, WP_007061044.1, WP_007061770.1, WP_007062929.1, WP_007063304.1, WP_007059490.1, WP_007060802.1, WP_007061397.1, WP_007062935.1, WP_007060079.1, WP_007060012.1, WP_007060796.1, WP_007064496.1, WP_007063684.1, WP_007065023.1, WP_007062157.1, WP_007062152.1, WP_007061951.1, WP_007064186.1, WP_007064880.1, WP_048030430.1, WP_007059133.1, WP_035774122.1, WP_007062154.1, WP_007059134.1, WP_007060652.1, WP_007063738.1, WP_007063739.1, WP_007059148.1, WP_007060077.1, WP_007064032.1, WP_007063030.1, WP_007062357.1, WP_007061591.1, WP_007061593.1, WP_007062358.1, WP_007062228.1, WP_007062271.1, WP_007060010.1, WP_007059214.1, WP_007064082.1, WP_007061091.1, WP_007063472.1, WP_007064596.1, WP_007058915.1, WP_007061426.1, WP_007062499.1, WP_007063393.1, WP_007062156.1, WP_007061473.1, WP_007061648.1, WP_007060121.1, WP_007062278.1, WP_007064228.1, WP_007060338.1, WP_007062153.1, WP_007060147.1, WP_007060149.1, WP_007063045.1, WP_007059132.1, WP_007064486.1, WP_007060081.1, WP_007061037.1, WP_007062155.1